# Ascorbate and aldarate metabolism - Actinomadura welshii
KEGG pathway aws00053
Organism: Actinomadura welshii (Prokaryotes > Bacteria > Actinomycetota > Actinomadura)
Derived from the reference map by orthology, which does not show that the pathway is active here.
Class: Metabolism > Carbohydrate metabolism

Reactions:
  UDP-glucose => UDP-glucuronate. UDP-glucose + H2O + 2 NAD+ <=> UDP-glucuronate + 2 NADH + 2 H+ (R00286, EC 1.1.1.22). Catalysed by UDPglucose 6-dehydrogenase: ACN3XK_03370, ACN3XK_03615, ACN3XK_54320, ACN3XK_55700, ACN3XK_73110.
  Ascorbate => L-Ascorbate 6-phosphate. Protein N(pi)-phospho-L-histidine + Ascorbate <=> Protein histidine + L-Ascorbate 6-phosphate (R07671, EC 2.7.1.194). Catalysed by ascorbate PTS system EIIA or EIIAB component: ACN3XK_30040; ascorbate PTS system EIIB component: ACN3XK_30045; ascorbate PTS system EIIC component: ACN3XK_30050.
  L-Ribulose 5-phosphate <=> D-Xylulose 5-phosphate (R05850, EC 5.1.3.4). Catalysed by L-ribulose-5-phosphate 4-epimerase: ACN3XK_16455, ACN3XK_17075, ACN3XK_56195.
  D-Glucuronolactone <=> D-Glucarate. D-Glucuronolactone + NAD+ + 2 H2O <=> D-Glucarate + NADH + H+ (R02957, EC 1.2.1.3). Catalysed by aldehyde dehydrogenase (NAD+): ACN3XK_06310, ACN3XK_20860, ACN3XK_23010, ACN3XK_39050, ACN3XK_40820, ACN3XK_44790, ACN3XK_45680, ACN3XK_53855, ACN3XK_55240, ACN3XK_61900, ACN3XK_62360, ACN3XK_69610.
  D-Glucarate <=> 5-Dehydro-4-deoxy-D-glucarate. D-Glucarate <=> 5-Dehydro-4-deoxy-D-glucarate + H2O (R02752, EC 4.2.1.40). Catalysed by glucarate dehydratase: ACN3XK_16165, ACN3XK_16725.
  5-Dehydro-4-deoxy-D-glucarate <=> 2,5-Dioxopentanoate. 5-Dehydro-4-deoxy-D-glucarate <=> 2,5-Dioxopentanoate + H2O + CO2 (R02279, EC 4.2.1.41). Catalysed by 5-dehydro-4-deoxyglucarate dehydratase: kdgD (ACN3XK_37380), kdgD (ACN3XK_37670).
  2,5-Dioxopentanoate <=> 2-Oxoglutarate. 2,5-Dioxopentanoate + NADP+ + H2O <=> 2-Oxoglutarate + NADPH + H+ (R00264, EC 1.2.1.26, 1.2.1.3). Catalysed by aldehyde dehydrogenase (NAD+): ACN3XK_06310, ACN3XK_20860, ACN3XK_23010, ACN3XK_39050, ACN3XK_40820, ACN3XK_44790, ACN3XK_45680, ACN3XK_53855, ACN3XK_55240, ACN3XK_61900, ACN3XK_62360, ACN3XK_69610; 2,5-dioxopentanoate dehydrogenase: ACN3XK_16160, ACN3XK_16720.
  D-Glucarate <=> 2-Dehydro-3-deoxy-D-glucarate. D-Glucarate <=> 2-Dehydro-3-deoxy-D-glucarate + H2O (R08056, EC 4.2.1.40). Catalysed by glucarate dehydratase: ACN3XK_16165, ACN3XK_16725.
  D-Galactarate <=> 5-Dehydro-4-deoxy-D-glucarate. D-Galactarate <=> 5-Dehydro-4-deoxy-D-glucarate + H2O (R05608, EC 4.2.1.42). Catalysed by L-talarate/galactarate dehydratase: ACN3XK_37675.
